Pathway: Renal cell carcinoma - Macaca mulatta (rhesus monkey)
KEGG pathway mcc05211
Organism: Macaca mulatta (rhesus monkey) (Eukaryotes > Animals > Mammals > Primates)
The steps and any description are KEGG's general ones. This genome's genes are matched to them by orthology.
Class: Human Diseases > Cancer: specific types

Renal cell cancer (RCC) accounts for ~3% of human malignancies and its incidence appears to be rising. Although most cases of RCC seem to occur sporadically, an inherited predisposition to renal cancer accounts for 1-4% of cases. RCC is not a single disease, it has several morphological subtypes. Conventional RCC (clear cell RCC) accounts for ~80% of cases, followed by papillary RCC (10-15%), chromophobe RCC (5%), and collecting duct RCC (<1%). Genes potentially involved in sporadic neoplasms of each particular type are VHL, MET, BHD, and FH respectively. In the absence of VHL, hypoxia-inducible factor alpha (HIF-alpha) accumulates, leading to production of several growth factors, including vascular endothelial growth factor and platelet-derived growth factor. Activated MET mediates a number of biological effects including motility, invasion of extracellular matrix, cellular transformation, prevention of apoptosis and metastasis formation. Loss of functional FH leads to accumulation of fumarate in the cell, triggering inhibition of HPH and preventing targeted pVHL-mediated degradation of HIF-alpha. BHD mutations cause the Birt-Hogg-Dube syndrome and its associated chromophobe, hybrid oncocytic, and conventional (clear cell) RCC.

Interactions and regulation (reference wiring, genes placed by orthology)
- Key: -> activation, -| inhibition, => induced expression, =| repressed expression, --- binding, -+- dissociation, ..> indirect effect, -/- lost interaction, ... state change.
- CREBBP/EP300 --- HIF1A/EPAS1
- HIF1A/EPAS1 => SLC2A1; VEGFA; TGFB1/TGFB2/TGFB3; PDGFB; TGFA
- EGLN2/EGLN1/EGLN3 -> HIF1A/EPAS1
- ARNT/ARNT2 --- HIF1A/EPAS1
- HGF -> MET
- MET -> GAB1 (phosphorylation)
- MET -> GRB2
- GRB2 -> SOS2/SOS1
- GAB1 -> PIK3CA group (PIK3CA, PIK3CD, PIK3CB, PIK3R1, PIK3R3, PIK3R2); CRKL/CRK; PTPN11; GRB2
- PTPN11 ..> MAPK1/MAPK3
- MAPK1/MAPK3 -> ETS1; JUN (phosphorylation)
- CRKL/CRK -> RAPGEF1
- RAPGEF1 -> RAP1A/RAP1B/693750 [RAP1B]
- PIK3CA group ..> AKT1/AKT2/AKT3
- AKT1/AKT2/AKT3 -| BAD
- BRAF/RAF1/ARAF -> MAP2K1/MAP2K2 (phosphorylation)
- MAP2K1/MAP2K2 -> MAPK1/MAPK3 (phosphorylation)
- RAC1 -> PAK1 group (PAK1, PAK2, PAK3, PAK4, PAK5, PAK6)
- CDC42 -> PAK1 group
- Fumarate -| EGLN2/EGLN1/EGLN3

Genes
- 100428355: elongin-C [K03872]
- TGFB1 (106992315): transforming growth factor beta-1 proprotein isoform X2 [K13375]
- VHL (106996285): von Hippel-Lindau disease tumor suppressor isoform X1 [K03871]
- EGLN2 (114674212): LOW QUALITY PROTEIN: egl nine homolog 2 [K09592; EC 1.14.11.29]
- VEGFA (574209): vascular endothelial growth factor A isoform 1 precursor [K05448]
- TGFA (613031): protransforming growth factor alpha isoform X2 [K08774]
- BRAF (693554): serine/threonine-protein kinase B-raf isoform X1 [K04365; EC 2.7.11.1]
- 693750: LOW QUALITY PROTEIN: ras-related protein Rap-1b [K07836]
- RAF1 (694725): RAF proto-oncogene serine/threonine-protein kinase [K04366; EC 2.7.11.1]
- CRKL (696584): crk-like protein [K04438]
- PAK4 (696676): serine/threonine-protein kinase PAK 4 isoform X1 [K05734; EC 2.7.11.1]
- AKT1 (697747): RAC-alpha serine/threonine-protein kinase [K04456; EC 2.7.11.1]
- FLCN (698082): folliculin [K09594]
- CUL2 (698384): cullin-2 [K03870]
- MAPK1 (698569): mitogen-activated protein kinase 1 [K04371; EC 2.7.11.24]
- PAK1 (698585): serine/threonine-protein kinase PAK 1 isoform X5 [K04409; EC 2.7.11.1]
- HRAS (698830): GTPase HRas [K02833]
- ELOC (698922): transcription elongation factor B polypeptide 1 [K03872]
- SLC2A1 (698931): solute carrier family 2, facilitated glucose transporter member 1 [K07299]
- PIK3R1 (698996): phosphatidylinositol 3-kinase regulatory subunit alpha [K02649]
- ELOB (700034): elongin-B [K03873]
- GAB1 (700367): GRB2-associated-binding protein 1 [K09593]
- AKT2 (700591): RAC-beta serine/threonine-protein kinase [K04456; EC 2.7.11.1]
- CRK (701185): adapter molecule crk isoform X1 [K04438]
- PAK6 (701589): serine/threonine-protein kinase PAK 6 [K05735; EC 2.7.11.1]
- GRB2 (702041): growth factor receptor-bound protein 2 [K04364]
- EGLN2 (703083): egl nine homolog 2 [K09592; EC 1.14.11.29]
- PDGFB (703173): platelet-derived growth factor subunit B [K17386]
- TGFB3 (703239): transforming growth factor beta-3 precursor [K13377]
- CREBBP (704331): CREB-binding protein [K04498; EC 2.3.1.48]
- RAP1A (704404): ras-related protein Rap-1A [K04353]
- MET (704562): hepatocyte growth factor receptor precursor [K05099; EC 2.7.10.1]
- HIF1A (704678): hypoxia-inducible factor 1-alpha isoform X4 [K08268]
- SOS2 (705601): son of sevenless homolog 2 [K03099]
- PAK3 (706217): serine/threonine-protein kinase PAK 3 isoform X1 [K05733; EC 2.7.11.1]
- EP300 (706258): histone acetyltransferase p300 [K04498; EC 2.3.1.48]
- ARAF (707169): serine/threonine-protein kinase A-Raf [K08845; EC 2.7.11.1]
- PIK3R3 (707310): phosphatidylinositol 3-kinase regulatory subunit gamma [K02649]
- TGFB2 (707540): transforming growth factor beta-2 precursor [K13376]
- FH (707542): fumarate hydratase, mitochondrial [K01679; EC 4.2.1.2]
- CDC42 (707637): cell division control protein 42 homolog [K04393]
- KRAS (707977): GTPase KRas [K07827]
- HGF (708316): hepatocyte growth factor isoform X3 [K05460]
- MAPK3 (708938): mitogen-activated protein kinase 3 isoform X1 [K04371; EC 2.7.11.24]
- NRAS (709089): GTPase NRas [K07828]
- PIK3CA (709959): phosphatidylinositol 4,5-bisphosphate 3-kinase catalytic subunit alpha isoform [K00922; EC 2.7.1.153]
- RBX1 (710252): E3 ubiquitin-protein ligase RBX1 [K03868; EC 2.3.2.32]
- PAK2 (710314): serine/threonine-protein kinase PAK 2 [K04410; EC 2.7.11.1]
- MAP2K1 (710415): dual specificity mitogen-activated protein kinase kinase 1 [K04368; EC 2.7.12.2]
- PIK3CD (710552): phosphatidylinositol 4,5-bisphosphate 3-kinase catalytic subunit delta isoform isoform X1 [K00922; EC 2.7.1.153]
- PTPN11 (712044): tyrosine-protein phosphatase non-receptor type 11 [K07293; EC 3.1.3.48]
- TFE3 (712161): transcription factor E3 [K09105]
- ARNT2 (712786): aryl hydrocarbon receptor nuclear translocator 2 isoform X1 [K15589]
- EGLN1 (713410): egl nine homolog 1 isoform X1 [K09592; EC 1.14.11.29]
- SOS1 (713777): son of sevenless homolog 1 isoform X1 [K03099]
- EPAS1 (714641): endothelial PAS domain-containing protein 1 isoform X1 [K09095]
- ETS1 (714697): protein C-ets-1 isoform X1 [K02678]
- AKT3 (714717): RAC-gamma serine/threonine-protein kinase [K04456; EC 2.7.11.1]
- 715218: elongin-B [K03873]
- RAPGEF1 (715272): rap guanine nucleotide exchange factor 1 isoform X1 [K06277]
- ARNT (715971): aryl hydrocarbon receptor nuclear translocator isoform X1 [K09097]
- PIK3CB (716098): phosphatidylinositol 4,5-bisphosphate 3-kinase catalytic subunit beta isoform isoform X1 [K00922; EC 2.7.1.153]
- JUN (716452): transcription factor AP-1 [K04448]
- EGLN3 (717342): egl nine homolog 3 [K09592; EC 1.14.11.29]
- BAD (717740): bcl2-associated agonist of cell death [K02158]
- RAC1 (717755): ras-related C3 botulinum toxin substrate 1 isoform X1 [K04392]
- RAP1B (718171): ras-related protein Rap-1b [K07836]
- PRCC (718660): proline-rich protein PRCC [K13105]
- CDKN1A (719199): cyclin-dependent kinase inhibitor 1 [K06625]
- PIK3R2 (719367): phosphatidylinositol 3-kinase regulatory subunit beta [K02649]
- PAK5 (719458): serine/threonine-protein kinase PAK 7 [K05736; EC 2.7.11.1]
- MAP2K2 (721821): dual specificity mitogen-activated protein kinase kinase 2 isoform X1 [K04369; EC 2.7.12.2]

Compounds on the reference map, across all species
Oxygen; Fumarate; (S)-Malate

Diseases
- Renal cell carcinoma (H00021)

Related pathways
- Citrate cycle (TCA cycle); MAPK signaling pathway; HIF-1 signaling pathway; Ubiquitin mediated proteolysis; TGF-beta signaling pathway; VEGF signaling pathway

References
- Cohen HT and McGovern FJ. Renal-cell carcinoma. N Engl J Med 353:2477-90 (2005) doi:10.1056/NEJMra043172
- Pavlovich CP and Schmidt LS. Searching for the hereditary causes of renal-cell carcinoma. Nat Rev Cancer 4:381-93 (2004) doi:10.1038/nrc1364
- Linehan WM et al. The genetic basis of cancer of the kidney. J Urol 170:2163-72 (2003) doi:10.1097/01.ju.0000096060.92397.ed
- Kim WY and Kaelin WG. Role of VHL gene mutation in human cancer. J Clin Oncol 22:4991-5004 (2004) doi:10.1200/JCO.2004.05.061
- Sudarshan S et al. HIF and fumarate hydratase in renal cancer. Br J Cancer 96:403-7 (2007) doi:10.1038/sj.bjc.6603547
- Sudarshan S et al. Mechanisms of disease: hereditary leiomyomatosis and renal cell cancer--a distinct form of hereditary kidney cancer. Nat Clin Pract Urol 4:104-10 (2007) doi:10.1038/ncpuro0711
- Birchmeier C et al. Met, metastasis, motility and more. Nat Rev Mol Cell Biol 4:915-25 (2003) doi:10.1038/nrm1261
- Muller-Hocker J et al. Overexpression of cyclin D1, D3, and p21 in an infantile renal carcinoma with Xp11.2 TFE3-gene fusion. Pathol Res Pract 204:589-97 (2008) doi:10.1016/j.prp.2008.01.010
- Bodmer D et al. Understanding familial and non-familial renal cell cancer. Hum Mol Genet 11:2489-98 (2002) doi:10.1093/hmg/11.20.2489
- Kauffman EC et al. Molecular genetics and cellular features of TFE3 and TFEB fusion kidney cancers. Nat Rev Urol 11:465-75 (2014) doi:10.1038/nrurol.2014.162
- Skalsky YM et al. PRCC, the commonest TFE3 fusion partner in papillary renal carcinoma is associated with pre-mRNA splicing factors. Oncogene 20:178-87 (2001) doi:10.1038/sj.onc.1204056
- Medendorp K et al. The renal cell carcinoma-associated oncogenic fusion protein PRCCTFE3 provokes p21 WAF1/CIP1-mediated cell cycle delay. Exp Cell Res 315:2399-409 (2009) doi:10.1016/j.yexcr.2009.04.022
